UDP-N-acetyl-alpha-D-glucosamine biosynthesis in Bifidobacterium leontopitheci

Class: Nucleotide-sugar biosynthesis. Proteins placed by automatic annotation (unreviewed entries).

Sub-pathway: UDP-N-acetyl-alpha-D-glucosamine from N-acetyl-alpha-D-glucosamine 1-phosphate
Step 1 of 1: UDP-N-acetylglucosamine diphosphorylase (EC 2.7.7.23); glucosamine-1-phosphate N-acetyltransferase (EC 2.3.1.157). Genes: glmU (F7D09_0508, A0A6I1GJP5)
  N-acetyl-alpha-D-glucosamine 1-phosphate + UTP + H(+) = UDP-N-acetyl-alpha-D-glucosamine + diphosphate [RHEA:13509]
  alpha-D-glucosamine 1-phosphate + acetyl-CoA = N-acetyl-alpha-D-glucosamine 1-phosphate + CoA + H(+) [RHEA:13725]
